Type X secretion system in Pseudooceanicola algae Lw-13e

Genome GCF_003590145.2 (Alphaproteobacteria); 2 of 6 orthologous groups present.

- ChiX, Type X secretion system peptidoglycan hydrolase component ChiX (COG6078): PSAL_RS00840 (WP_119838640.1, 282 aa)
- ZliS, Type X secretion system component, combines lysozyme-like N-acetylmuramidase GH108 and peptidoglycan hydrolase domains (COG3926): PSAL_RS01890 (WP_119837929.1, 204 aa), PSAL_RS05435 (WP_119839565.1, 204 aa)
Not found in this genome: ChiW (COG6077), ChiY (COG6079), ChiZ (COG6080), LydA (COG6081)
